IMP biosynthesis via salvage pathway in Ktedonosporobacter rubrisoli

Class: Purine metabolism. Proteins placed by automatic annotation (unreviewed entries).

Sub-pathway: IMP from hypoxanthine
Step 1 of 1: hypoxanthine phosphoribosyltransferase (EC 2.4.2.8). Genes: hpt (EPA93_31355, A0A4P6JX81)
  IMP + diphosphate = hypoxanthine + 5-phospho-alpha-D-ribose 1-diphosphate [RHEA:17973]
  GMP + diphosphate = guanine + 5-phospho-alpha-D-ribose 1-diphosphate [RHEA:25424]
